Organism: Streptomyces diastatochromogenes. Proteins placed by automatic annotation (unreviewed entries).

Member: CDP-diacylglycerol--glycerol-3-phosphate 1-phosphatidyltransferase (EC 2.7.8.5). Genes: BEK98_12160 (A0A233SMS1)
  a CDP-1,2-diacyl-sn-glycerol + sn-glycerol 3-phosphate = a 1,2-diacyl-sn-glycero-3-phospho-(1'-sn-glycero-3'-phosphate) + CMP + H(+) [RHEA:12593]
Other members. Genes: BEK98_00655 (A0A233SX80)

Pathway: phospholipid metabolism (lipid metabolism) in Streptomyces diastatochromogenes.
